A KEGG organism pathway
Organism: Novosphingobium decolorationis (Prokaryotes > Bacteria > Alphaproteobacteria > Novosphingobium)
Genes are placed on KEGG's reference pathway by orthology. The organism may not use every step.
Only part of this genome's gene assignments is listed here.

Reaction sequence 1
1. Pantothenate => D-4'-Phosphopantothenate. ATP + Pantothenate <=> ADP + D-4'-Phosphopantothenate (R03018, EC 2.7.1.33). Catalysed by type III pantothenate kinase: HT578_02895.
2. D-4'-Phosphopantothenate => (R)-4'-Phosphopantothenoyl-L-cysteine. CTP + D-4'-Phosphopantothenate + L-Cysteine <=> CMP + Diphosphate + (R)-4'-Phosphopantothenoyl-L-cysteine (R04231, EC 6.3.2.5). Catalysed by phosphopantothenoylcysteine decarboxylase / phosphopantothenate---cysteine ligase: HT578_18520.
3. (R)-4'-Phosphopantothenoyl-L-cysteine => Pantetheine 4'-phosphate. (R)-4'-Phosphopantothenoyl-L-cysteine <=> Pantetheine 4'-phosphate + CO2 (R03269, EC 4.1.1.36). Catalysed by phosphopantothenoylcysteine decarboxylase / phosphopantothenate---cysteine ligase: HT578_18520.
4. Pantetheine 4'-phosphate <=> Dephospho-CoA. ATP + Pantetheine 4'-phosphate <=> Diphosphate + Dephospho-CoA (R03035, EC 2.7.7.3). Catalysed by pantetheine-phosphate adenylyltransferase: coaD (HT578_01040).
5. Dephospho-CoA => CoA. ATP + Dephospho-CoA <=> ADP + CoA (R00130, EC 2.7.1.24). Catalysed by dephospho-CoA kinase: HT578_12875.

Reaction sequence 2 (genes listed for only part of it)
1. L-Valine <=> 3-Methyl-2-oxobutanoic acid. L-Valine + 2-Oxoglutarate <=> 3-Methyl-2-oxobutanoic acid + L-Glutamate (R01214, EC 2.6.1.42). Catalysed by branched-chain amino acid aminotransferase: HT578_19855.
2. 3-Methyl-2-oxobutanoic acid => 2-Dehydropantoate. 5,10-Methylenetetrahydrofolate + 3-Methyl-2-oxobutanoic acid + H2O <=> Tetrahydrofolate + 2-Dehydropantoate (R01226, EC 2.1.2.11). Catalysed by 3-methyl-2-oxobutanoate hydroxymethyltransferase: panB (HT578_00885).
3. 2-Dehydropantoate <=> (R)-Pantoate. (R)-Pantoate + NADP+ <=> 2-Dehydropantoate + NADPH + H+ (R02472, EC 1.1.1.169). Catalysed by 2-dehydropantoate 2-reductase: HT578_17220.
4. New starting compound: L-Aspartate => beta-Alanine. Reaction R00489.
5. (R)-Pantoate + beta-Alanine => Pantothenate. ATP + (R)-Pantoate + beta-Alanine <=> AMP + Diphosphate + Pantothenate (R02473, EC 6.3.2.1). Catalysed by pantoate--beta-alanine ligase: HT578_15465.

Further reactions
  3-Aminopropanal => beta-Alanine. 3-Aminopropanal + NAD+ + H2O <=> beta-Alanine + NADH + H+ (R00904, EC 1.2.1.3). Catalysed by aldehyde dehydrogenase (NAD+): HT578_07475, HT578_09115.
  Pantetheine 4'-phosphate <=> Dephospho-CoA. Dephospho-CoA + H2O <=> Pantetheine 4'-phosphate + AMP (R03036, EC 3.6.1.9). Catalysed by nucleoside triphosphate diphosphatase: mazG (HT578_02210).
  CoA + Apo-[acyl-carrier protein] => Acyl-carrier protein + Adenosine 3',5'-bisphosphate. CoA + Apo-[acyl-carrier protein] <=> Adenosine 3',5'-bisphosphate + Acyl-carrier protein (R01625, EC 2.7.8.7). Catalysed by holo-[acyl-carrier protein] synthase: HT578_11845.
  Pyruvate => (S)-2-Acetolactate. (S)-2-Acetolactate + CO2 <=> 2 Pyruvate (R00226, EC 2.2.1.6). Catalysed by acetolactate synthase I/II/III large subunit: ilvB (HT578_01005), HT578_03135; acetolactate synthase I/III small subunit: ilvN (HT578_01000).
  (S)-2-Acetolactate => (R)-2,3-Dihydroxy-3-methylbutanoate. (R)-2,3-Dihydroxy-3-methylbutanoate + NADP+ <=> (S)-2-Acetolactate + NADPH + H+ (R04439, EC 1.1.1.86). Catalysed by ketol-acid reductoisomerase: ilvC (HT578_00995).
  (R)-2,3-Dihydroxy-3-methylbutanoate => 3-Methyl-2-oxobutanoic acid. (R)-2,3-Dihydroxy-3-methylbutanoate <=> 3-Methyl-2-oxobutanoic acid + H2O (R04441, EC 4.2.1.9). Catalysed by dihydroxy-acid dehydratase: ilvD (HT578_20805).
  Pantetheine => Pantetheine 4'-phosphate. ATP + Pantetheine <=> ADP + Pantetheine 4'-phosphate (R02971, EC 2.7.1.33). Catalysed by type III pantothenate kinase: HT578_02895.
  N-((R)-Pantothenoyl)-L-cysteine => (R)-4'-Phosphopantothenoyl-L-cysteine. ATP + N-((R)-Pantothenoyl)-L-cysteine <=> ADP + (R)-4'-Phosphopantothenoyl-L-cysteine (R04391, EC 2.7.1.33). Catalysed by type III pantothenate kinase: HT578_02895.

This pathway is Pantothenate and CoA biosynthesis - Novosphingobium decolorationis.
KEGG pathway ndr00770
Class: Metabolism > Metabolism of cofactors and vitamins

Modules complete in this genome
  Valine/isoleucine biosynthesis, pyruvate => valine / 2-oxobutanoate => isoleucine (M00019)
  Coenzyme A biosynthesis, pantothenate => CoA (M00120)
